Ligand: dll4
Organism: Danio rerio

Receptors in cell-cell communication lists:
notch1b: listed by CellChatDB, ConnectomeDB2025; NOTCH signalling; cell-cell contact; inferred from the human pair; PMID 22353464, 11739188, 16219802, 30289388, 32820046
notch2: listed by CellChatDB, ConnectomeDB2025; NOTCH signalling; cell-cell contact; inferred from the human pair; PMID 22353464, 30289388, 32820046, 12814948, 16219802
notch3: listed by CellChatDB, ConnectomeDB2025; NOTCH signalling; cell-cell contact; inferred from the human pair; PMID 22353464, 18182388
notch1a (Neurogenic locus notch homolog protein 1): listed by CellChatDB; NOTCH signalling; cell-cell contact; PMID 22353464
si:ch73-281k2.5: listed by CellChatDB; NOTCH signalling; cell-cell contact; PMID 22353464